MapMan bin: Vesicle trafficking > post-Golgi trafficking > clathrin coated vesicle (CCV) machinery > AP-2 cargo adaptor complex > medium subunit mu (AP2M)
Species: Lonicera japonica
Database: MapMan bin assignment (PLAZA 5.0)
Identifier: 22.3.1.3.3
Parent bin: Vesicle trafficking > post-Golgi trafficking > clathrin coated vesicle (CCV) machinery > AP-2 cargo adaptor complex

Genes assigned to this bin (2):
- Lj8A293G17
- Lj2A242T76
